Organism: Donghicola tyrosinivorans. Proteins placed by automatic annotation (unreviewed entries).

Member: molybdopterin synthase (EC 2.8.1.12). Genes: CLV74_102159 (A0A2T0X073)
  2 [molybdopterin-synthase sulfur-carrier protein]-C-terminal-Gly-aminoethanethioate + cyclic pyranopterin phosphate + H2O = molybdopterin + 2 [molybdopterin-synthase sulfur-carrier protein]-C-terminal Gly-Gly + 2 H(+) [RHEA:26333]
Member: molybdopterin molybdotransferase (EC 2.10.1.1). Genes: CLV74_12925 (A0A2T0WAQ6), CLV74_113118 (A0A2T0WHF4), CLV74_10459 (A0A2T0WWK8), CLV74_101299 (A0A2T0X5L5)
  adenylyl-molybdopterin + molybdate = Mo-molybdopterin + AMP + H(+) [RHEA:35047]
Member: cyclic pyranopterin monophosphate synthase (EC 4.6.1.17). Genes: moaC (CLV74_101300, A0A2T0X5J2)
  (8S)-3',8-cyclo-7,8-dihydroguanosine 5'-triphosphate = cyclic pyranopterin phosphate + diphosphate [RHEA:49580]
Other members. Genes: CLV74_102173 (A0A2T0WZY6), CLV74_101194 (A0A2T0X5D5)

Pathway: molybdopterin biosynthesis (cofactor biosynthesis) in Donghicola tyrosinivorans.
